L-threonine biosynthesis in Pseudonocardia asaccharolytica DSM 44247 = NBRC 16224

Class: Amino-acid biosynthesis. Proteins placed by automatic annotation (unreviewed entries).

Sub-pathway: L-threonine from L-aspartate
Step 1 of 5: aspartate kinase (EC 2.7.2.4). Genes: PA7_30100 (A0A511D3T4)
  L-aspartate + ATP = 4-phospho-L-aspartate + ADP [RHEA:23776]
Step 3 of 5: homoserine dehydrogenase (EC 1.1.1.3). Genes: thrA (PA7_27640, A0A511D2M0)
  L-homoserine + NAD(+) = L-aspartate 4-semialdehyde + NADH + H(+) [RHEA:15757]
  L-homoserine + NADP(+) = L-aspartate 4-semialdehyde + NADPH + H(+) [RHEA:15761]
Step 4 of 5: homoserine kinase (EC 2.7.1.39). Genes: thrB (PA7_27660, A0A511D2B5)
  L-homoserine + ATP = O-phospho-L-homoserine + ADP + H(+) [RHEA:13985]
Step 5 of 5: threonine synthase (EC 4.2.3.1). Genes: thrC (PA7_27650, A0A511D7K7)
  O-phospho-L-homoserine + H2O = L-threonine + phosphate [RHEA:10840]
